EMBL GEMs Chromobacterium haemolyticum DSM 19808: Valine, leucine, and isoleucine metabolism
Organism: Chromobacterium haemolyticum DSM 19808
19 reactions and 17 genes.
The model file names no subsystems; reactions are grouped by the subsystem or pathway that their identifiers have in BiGG, VMH, KEGG or MetaCyc, so a group may be only a fragment of its pathway.

1. 3-hydroxyisobutyryl-CoA hydrolase, EC 3.1.2.4
   H2O + (S)-3-Hydroxyisobutyryl-CoA -> Coenzyme A + H+ + 3-Hydroxy-2-methylpropanoate  (cytosol)

2. 3-hydroxyisobutyrate dehydrogenase, EC 1.1.1.35
   Nicotinamide adenine dinucleotide + 3-Hydroxy-2-methylpropanoate -> H+ + Nicotinamide adenine dinucleotide - reduced + (S)-Methylmalonate semialdehyde  (cytosol)
   Genes: WP_043641764.1

3. Acyl CoA dehydrogenase  isobutyryl CoA, EC 1.3.99.2
   O2 + 2 Isobutyryl-CoA -> 2 H2O + 2 2-Methylprop-2-enoyl-CoA  (cytosol)

4. Dihydroxy-acid dehydratase (2,3-dihydroxy-3-methylbutanoate), EC 4.2.1.9
   (R)-2,3-Dihydroxy-3-methylbutanoate -> 3-Methyl-2-oxobutanoate + H2O  (cytosol)
   Genes: WP_019100147.1 or WP_043637677.1

5. 2-isopropylmalate synthase, EC 2.3.3.13
   3-Methyl-2-oxobutanoate + Acetyl-CoA + H2O -> 3-Carboxy-3-hydroxy-4-methylpentanoate + Coenzyme A + H+  (cytosol)
   Genes: WP_043636919.1

6. 2-isopropylmalate hydratase, EC 4.2.1.33
   2-Isopropylmaleate + H2O <-> 3-Carboxy-3-hydroxy-4-methylpentanoate  (cytosol)
   Genes: WP_043641503.1 or (WP_043641503.1 and WP_043641504.1)

7. Valine transaminase, EC 2.6.1.6
   2-Oxoglutarate + L-Valine <-> 3-Methyl-2-oxobutanoate + L-Glutamate  (cytosol)
   Genes: GYH29_RS08915

8. Valine-pyruvate aminotransferase, EC 2.6.1.66
   3-Methyl-2-oxobutanoate + L-Alanine -> Pyruvate + L-Valine  (cytosol)
   Genes: WP_043634016.1

9. 2-aceto-2-hydroxybutanoate synthase, EC 2.2.1.6
   2-Oxobutanoate + H+ + Pyruvate -> (S)-2-Aceto-2-hydroxybutanoate + CO2  (cytosol)
   Genes: ilvN and WP_043636832.1

10. Ketol-acid reductoisomerase (2-Acetolactate), EC 1.1.1.86
   (S)-2-Aceto-2-hydroxybutanoate + H+ + Nicotinamide adenine dinucleotide phosphate - reduced <-> (R)-2,3-Dihydroxy-3-methylpentanoate + Nicotinamide adenine dinucleotide phosphate  (cytosol)
   Genes: WP_043589528.1

11. Dihydroxy-acid dehydratase (2,3-dihydroxy-3-methylpentanoate), EC 4.2.1.9
   (R)-2,3-Dihydroxy-3-methylpentanoate -> (S)-3-Methyl-2-oxopentanoate + H2O  (cytosol)
   Genes: WP_019100147.1 or WP_043637677.1

12. Isoleucine transaminase, EC 2.6.1.42
   2-Oxoglutarate + L-Isoleucine <-> (S)-3-Methyl-2-oxopentanoate + L-Glutamate  (cytosol)
   Genes: GYH29_RS08915

13. Leucine transaminase (irreversible), EC 2.6.1.67
   4-Methyl-2-oxopentanoate + L-Glutamate -> 2-Oxoglutarate + L-Leucine  (cytosol)
   Genes: WP_043640141.1 or GYH29_RS08915

14. Acetolactate synthase, EC 2.2.1.6
   H+ + 2 Pyruvate -> (S)-2-Acetolactate + CO2  (cytosol)
   Genes: WP_052370499.1 or (ilvN and WP_043636832.1)

15. Ketol-acid reductoisomerase (2,3-dihydroxy-3-methylbutanoate), EC 1.1.1.86
   (R)-2,3-Dihydroxy-3-methylbutanoate + Nicotinamide adenine dinucleotide phosphate <-> (S)-2-Acetolactate + H+ + Nicotinamide adenine dinucleotide phosphate - reduced  (cytosol)
   Genes: WP_043589528.1

16. 3-isopropylmalate dehydrogenase, EC 1.1.1.85
   3-Carboxy-2-hydroxy-4-methylpentanoate + Nicotinamide adenine dinucleotide -> 3-Carboxy-4-methyl-2-oxopentanoate + H+ + Nicotinamide adenine dinucleotide - reduced  (cytosol)
   Genes: WP_043641509.1

17. 2-Oxo-4-methyl-3-carboxypentanoate decarboxylation, EC 1.1.1.85
   3-Carboxy-4-methyl-2-oxopentanoate + H+ -> 4-Methyl-2-oxopentanoate + CO2  (cytosol)
   Genes: none (spontaneous)

18. 3-isopropylmalate dehydratase, EC 4.2.1.33
   3-Carboxy-2-hydroxy-4-methylpentanoate <-> 2-Isopropylmaleate + H2O  (cytosol)
   Genes: WP_043641503.1 or (WP_043641503.1 and WP_043641504.1)

19. L-threonine deaminase, EC 4.3.1.19
   L-Threonine -> 2-Oxobutanoate + Ammonium  (cytosol)
   Genes: WP_019102854.1 or WP_043633563.1 or WP_043641359.1